(S)-3-hydroxy-3-methylglutaryl-CoA degradation in Oryzias sinensis

Class: Metabolic intermediate metabolism. Proteins placed by automatic annotation (unreviewed entries).

Sub-pathway: acetoacetate from (S)-3-hydroxy-3-methylglutaryl-CoA
Step 1 of 1: hydroxymethylglutaryl-CoA lyase (EC 4.1.3.4). Genes: ENSOSIG00000006926.1 (A0A8C7XDM5), ENSOSIG00000008865.1 (A0A8C7XV51)
  (3S)-3-hydroxy-3-methylglutaryl-CoA = acetoacetate + acetyl-CoA [RHEA:24404]
